Target: Lnx2
Organism: Mus musculus (translated from human by orthology)
Identifier: Q91XL2
Protein name: Ligand of Numb protein X 2

Regulation collected from pathway and interaction resources:
1. Binding partners, no direction known: Lnx1 [HPRD, SPIKE; PMID 11922143, 16713569]; Lnx2 [HINT, Lit-BM-17; PMID 26451611, 27926732, 35283834]